MapMan bin: Enzyme classification > EC_2 transferases > EC_2.1 transferase transferring one-carbon group
Species: Coffea canephora
Database: MapMan bin assignment (PLAZA 5.0)
Identifier: 50.2.1
Parent bin: Enzyme classification > EC_2 transferases

Genes assigned to this bin (97):
Cc00_g05180 Cc00_g09150 Cc00_g11720 Cc00_g11730 Cc00_g11750 Cc00_g11760 Cc00_g11770 Cc00_g11780 Cc00_g12160 Cc00_g12170 Cc00_g12180 Cc00_g12550 Cc00_g12970 Cc00_g12980 Cc00_g14560 Cc00_g14730 Cc00_g16420 Cc00_g19840 Cc00_g20420 Cc00_g20770 Cc00_g24950 Cc00_g25490 Cc00_g25500 Cc00_g25820 Cc00_g27020
Cc00_g28010 Cc00_g28800 Cc00_g28850 Cc00_g29100 Cc00_g29110 Cc00_g29880 Cc00_g30850 Cc00_g31130 Cc00_g31620 Cc00_g32530 Cc00_g33110 Cc00_g33320 Cc00_g34710 Cc00_g34760 Cc01_g00460 Cc01_g00510 Cc01_g00540 Cc01_g00560 Cc01_g00620 Cc01_g01590 Cc01_g02180 Cc01_g02210 Cc01_g02230 Cc01_g02260 Cc01_g02270
Cc01_g02890 Cc01_g02900 Cc01_g04660 Cc01_g04680 Cc02_g05470 Cc02_g09350 Cc02_g15230 Cc02_g15320 Cc02_g19380 Cc02_g35980 Cc03_g07330 Cc03_g07340 Cc03_g08480 Cc03_g10210 Cc04_g06680 Cc04_g12750 Cc04_g14460 Cc05_g01360 Cc05_g01380 Cc05_g05420 Cc05_g05440 Cc05_g07850 Cc05_g07870 Cc05_g07890 Cc06_g21560
Cc06_g22230 Cc07_g01290 Cc07_g02060 Cc07_g08390 Cc07_g09900 Cc07_g17600 Cc07_g18720 Cc07_g18730 Cc07_g18740 Cc08_g07580 Cc08_g08370 Cc08_g11430 Cc08_g11680 Cc09_g06970 Cc09_g07000 Cc09_g10360 Cc10_g05550 Cc11_g06930 Cc11_g07650 Cc11_g09140 Cc11_g11530 Cc11_g15050
